Organism: Maribacter algarum (ex Zhang et al. 2020). Proteins placed by automatic annotation (unreviewed entries).

Sub-pathway: D-glyceraldehyde 3-phosphate and beta-D-fructose 6-phosphate from D-ribose 5-phosphate and D-xylulose 5-phosphate (non-oxidative stage)
Step 2 of 3: transaldolase (EC 2.2.1.2). Genes: fsa (FEE95_10635, A0A5S3PSR1)
  D-sedoheptulose 7-phosphate + D-glyceraldehyde 3-phosphate = D-erythrose 4-phosphate + beta-D-fructose 6-phosphate [RHEA:17053]

Sub-pathway: D-ribulose 5-phosphate from D-glucose 6-phosphate (oxidative stage)
Step 1 of 3: glucose-6-phosphate dehydrogenase (NADP(+)) (EC 1.1.1.49); glucose-6-phosphate dehydrogenase [NAD(P)(+)] (EC 1.1.1.363). Genes: zwf (FEE95_17455, A0A5S3PHG6)
  D-glucose 6-phosphate + NADP(+) = 6-phospho-D-glucono-1,5-lactone + NADPH + H(+) [RHEA:15841]
Step 2 of 3: 6-phosphogluconolactonase (EC 3.1.1.31). Genes: pgl (FEE95_17450, A0A5S3PMP0)
  6-phospho-D-glucono-1,5-lactone + H2O = 6-phospho-D-gluconate + H(+) [RHEA:12556]
Step 3 of 3: phosphogluconate dehydrogenase (NADP(+)-dependent, decarboxylating) (EC 1.1.1.44). Genes: gndA (FEE95_17460, A0A5S3PHF4)
  6-phospho-D-gluconate + NADP(+) = D-ribulose 5-phosphate + CO2 + NADPH [RHEA:10116]

Pathway: pentose phosphate pathway (carbohydrate degradation) in Maribacter algarum (ex Zhang et al. 2020).
